A KEGG organism pathway
Organism: Oxynema aestuarii (Prokaryotes > Bacteria > Cyanobacteriota > Oxynema)
Genes are placed on KEGG's reference pathway by orthology. The organism may not use every step.

Reaction sequence 1:
Step 1: D-Fructose 6-phosphate => D-Glucosamine 6-phosphate. L-Glutamine + D-Fructose 6-phosphate <=> L-Glutamate + D-Glucosamine 6-phosphate (R00768, EC 2.6.1.16). Catalysed by glutamine---fructose-6-phosphate transaminase (isomerizing): glmS (HCG48_00345).
Step 2: D-Glucosamine 6-phosphate <=> alpha-D-Glucosamine 1-phosphate. alpha-D-Glucosamine 1-phosphate <=> D-Glucosamine 6-phosphate (R02060, EC 5.4.2.10). Catalysed by phosphoglucosamine mutase: HCG48_16715.
Step 3: alpha-D-Glucosamine 1-phosphate => N-Acetyl-alpha-D-glucosamine 1-phosphate. Acetyl-CoA + alpha-D-Glucosamine 1-phosphate <=> CoA + N-Acetyl-alpha-D-glucosamine 1-phosphate (R05332, EC 2.3.1.157). Catalysed by bifunctional UDP-N-acetylglucosamine pyrophosphorylase / glucosamine-1-phosphate N-acetyltransferase: glmU (HCG48_03595).
Step 4: N-Acetyl-alpha-D-glucosamine 1-phosphate => UDP-N-acetyl-alpha-D-glucosamine. UTP + N-Acetyl-alpha-D-glucosamine 1-phosphate <=> Diphosphate + UDP-N-acetyl-alpha-D-glucosamine (R00416, EC 2.7.7.23). Catalysed by bifunctional UDP-N-acetylglucosamine pyrophosphorylase / glucosamine-1-phosphate N-acetyltransferase: glmU.
Step 5: UDP-N-acetyl-alpha-D-glucosamine => UDP-N-acetyl-3-(1-carboxyvinyl)-D-glucosamine. Phosphoenolpyruvate + UDP-N-acetyl-alpha-D-glucosamine <=> UDP-N-acetyl-3-(1-carboxyvinyl)-D-glucosamine + Orthophosphate (R00660, EC 2.5.1.7). Catalysed by UDP-N-acetylglucosamine 1-carboxyvinyltransferase: murA (HCG48_09825).
Step 6: UDP-N-acetyl-3-(1-carboxyvinyl)-D-glucosamine => UDP-N-acetylmuramate. UDP-N-acetylmuramate + NAD+ <=> UDP-N-acetyl-3-(1-carboxyvinyl)-D-glucosamine + NADH + H+ (R03191, EC 1.3.1.98). Catalysed by UDP-N-acetylmuramate dehydrogenase: murB (HCG48_22235). Alternatively: UDP-N-acetylmuramate + NADP+ <=> UDP-N-acetyl-3-(1-carboxyvinyl)-D-glucosamine + NADPH + H+ (R03192, EC 1.3.1.98). Catalysed by UDP-N-acetylmuramate dehydrogenase: murB.

Reaction sequence 2:
Step 1: D-Fructose 6-phosphate <=> D-Mannose 6-phosphate. D-Mannose 6-phosphate <=> D-Fructose 6-phosphate (R00772, EC 5.3.1.8). Catalysed by mannose-6-phosphate isomerase: HCG48_08915, HCG48_19960.
Step 2: D-Mannose 6-phosphate <=> D-Mannose 1-phosphate (R01818, EC 5.4.2.8). Catalysed by mannose-1-phosphate guanylyltransferase / phosphomannomutase: HCG48_21045.
Step 3: D-Mannose 1-phosphate <=> GDP-mannose. GTP + D-Mannose 1-phosphate <=> Diphosphate + GDP-mannose (R00885, EC 2.7.7.13). Catalysed by mannose-1-phosphate guanylyltransferase: HCG48_08920; mannose-1-phosphate guanylyltransferase / phosphomannomutase: HCG48_21045.

Reaction sequence 3 (genes listed for only part of it):
Step 1: alpha-D-Glucose => alpha-D-Glucose 6-phosphate. ATP + alpha-D-Glucose <=> ADP + alpha-D-Glucose 6-phosphate (R01786, EC 2.7.1.2). Catalysed by glucokinase: HCG48_19745; glucokinase: HCG48_04040. Alternatively: Polyphosphate + alpha-D-Glucose <=> Polyphosphate + alpha-D-Glucose 6-phosphate (R02189, EC 2.7.1.63). Catalysed by polyphosphate glucokinase: HCG48_21775.
Step 2: alpha-D-Glucose 6-phosphate <=> D-Glucose 1-phosphate. Reaction R00959. No gene is listed for this step.
Step 3: D-Glucose 1-phosphate <=> UDP-glucose. UTP + D-Glucose 1-phosphate <=> Diphosphate + UDP-glucose (R00289, EC 2.7.7.9). Catalysed by UTP--glucose-1-phosphate uridylyltransferase: HCG48_23160; UTP---glucose-1-phosphate uridylyltransferase: HCG48_10165.

Reaction sequence 4 (genes listed for only part of it):
Step 1: UDP-glucose => UDP-glucuronate. UDP-glucose + H2O + 2 NAD+ <=> UDP-glucuronate + 2 NADH + 2 H+ (R00286, EC 1.1.1.22). Catalysed by UDPglucose 6-dehydrogenase: HCG48_21435.
Step 2: UDP-glucuronate => UDP-D-xylose. UDP-glucuronate <=> UDP-D-xylose + CO2 (R01384, EC 4.1.1.35). Catalysed by UDP-glucuronate decarboxylase: HCG48_21430.
Step 3: UDP-D-xylose <=> UDP-L-arabinose. Reaction R01473. No gene is listed for this step.

Further reactions:
* 1,6-Anhydro-N-acetyl-beta-muramate => N-Acetylmuramic acid 6-phosphate. ATP + 1,6-Anhydro-N-acetyl-beta-muramate + H2O <=> ADP + N-Acetylmuramic acid 6-phosphate (R12755, EC 2.7.1.170). Catalysed by anhydro-N-acetylmuramic acid kinase: HCG48_23740.
* UDP-glucose <=> UDP-alpha-D-galactose (R00291, EC 5.1.3.2). Catalysed by UDP-glucose 4-epimerase: galE (HCG48_11815).
* UDP-N-acetyl-alpha-D-glucosamine <=> UDP-N-acetyl-D-mannosamine (R00420, EC 5.1.3.14). Catalysed by UDP-N-acetylglucosamine 2-epimerase (non-hydrolysing): wecB (HCG48_00605).
* N-Acetyl-D-mannosamine 6-phosphate <=> N-Acetyl-D-glucosamine 6-phosphate. N-Acetyl-D-glucosamine 6-phosphate <=> N-Acetyl-D-mannosamine 6-phosphate (R02087, EC 5.1.3.9). Catalysed by N-acylglucosamine-6-phosphate 2-epimerase: HCG48_10070.
* N-Acetyl-D-glucosamine 6-phosphate => D-Glucosamine 6-phosphate. N-Acetyl-D-glucosamine 6-phosphate + H2O <=> D-Glucosamine 6-phosphate + Acetate (R02059, EC 3.5.1.25). Catalysed by N-acetylglucosamine-6-phosphate deacetylase: nagA (HCG48_20000).
* N-Acetylmuramic acid 6-phosphate <=> N-Acetyl-D-glucosamine 6-phosphate. (R)-Lactate + N-Acetyl-D-glucosamine 6-phosphate <=> N-Acetylmuramic acid 6-phosphate + H2O (R08555, EC 4.2.1.126). Catalysed by N-acetylmuramic acid 6-phosphate etherase: murQ (HCG48_24010).
* alpha-D-Glucose 6-phosphate <=> beta-D-Fructose 6-phosphate (R02740, EC 5.3.1.9). Catalysed by glucose-6-phosphate isomerase: HCG48_22215.
* alpha-D-Glucose 6-phosphate <=> D-Fructose 6-phosphate (R13199, EC 5.3.1.9). Catalysed by glucose-6-phosphate isomerase: HCG48_22215.
* D-Glucose 1-phosphate <=> ADP-glucose. ATP + D-Glucose 1-phosphate <=> Diphosphate + ADP-glucose (R00948, EC 2.7.7.27). Catalysed by glucose-1-phosphate adenylyltransferase: HCG48_09480.
* D-Glucose 1-phosphate <=> CDP-glucose. CTP + D-Glucose 1-phosphate <=> Diphosphate + CDP-glucose (R00956, EC 2.7.7.33). Catalysed by glucose-1-phosphate cytidylyltransferase: rfbF (HCG48_03395).
* D-Glucose 1-phosphate => dTDP-glucose. dTTP + D-Glucose 1-phosphate <=> Diphosphate + dTDP-glucose (R02328, EC 2.7.7.24). Catalysed by glucose-1-phosphate thymidylyltransferase: HCG48_16700.
* UDP-glucose => UDP-6-sulfoquinovose. UDP-glucose + Sulfite <=> UDP-6-sulfoquinovose + H2O (R05775, EC 3.13.1.1). Catalysed by UDP-sulfoquinovose synthase: HCG48_23920.
* D-Fructose => D-Fructose 6-phosphate. ATP + D-Fructose <=> ADP + D-Fructose 6-phosphate (R00760, EC 2.7.1.4). Catalysed by fructokinase: HCG48_24250.

The pathway described above: Amino sugar and nucleotide sugar metabolism - Oxynema aestuarii
KEGG pathway oxy00520
Class: Metabolism > Glycan biosynthesis and metabolism

Modules complete in this genome:
* UDP-GlcNAc biosynthesis, prokaryotes, Fru-6P => UDP-GlcNAc (M00909)
* UDP-MurNAc biosynthesis, Fru-6P => UDP-MurNAc (M00995)
* GDP-Man biosynthesis, Fru-6P => GDP-Man (M01000)
